One subsystem of EMBL GEMs Thermomonas fusca DSM 15424, a genome-scale metabolic model of Thermomonas fusca DSM 15424: 4 reactions and 2 genes.
The model file names no subsystems; reactions are grouped by the subsystem or pathway that their identifiers have in BiGG, VMH, KEGG or MetaCyc, so a group may be only a fragment of its pathway.

reaction | equation | compartment | EC | gene rule | PMID
Methylglyoxal synthase | Dihydroxyacetone phosphate → Methylglyoxal + Phosphate | cytosol | 4.2.3.3 | none (spontaneous) | -
L-Lactaldehyde:NADP+ 1-oxidoreductase | H+ + Methylglyoxal + NADPH → L-Lactaldehyde + NADP+ | cytosol | 1.2.1.49 | - | -
Lactoylglutathione lyase | Reduced glutathione + Methylglyoxal → (R)-S-Lactoylglutathione | cytosol | 4.4.1.5 | WP_028839196.1 | -
Hydroxyacylglutathione hydrolase | H2O + (R)-S-Lactoylglutathione → Reduced glutathione + H+ + D-Lactate | cytosol | 3.1.2.6 | WP_028838421.1 | -

Genes: WP_028838421.1, WP_028839196.1

Subsystem: Methylglyoxal Metabolism